Pathway: Fluorobenzoate degradation - Mesorhizobium sp. WSM1497
KEGG pathway mesw00364
Organism: Mesorhizobium sp. WSM1497 (Prokaryotes > Bacteria > Alphaproteobacteria > Mesorhizobium)
The steps and any description are KEGG's general ones. This genome's genes are matched to them by orthology.
Class: Metabolism > Xenobiotics biodegradation and metabolism

## Reactions
- 2-Bromomaleylacetate => 2-Maleylacetate. 2-Bromomaleylacetate + NADH + H+ <=> 2-Maleylacetate + NAD+ + Bromide (R07781, EC 1.3.1.32). Catalysed by maleylacetate reductase: A9K65_029220.
- Bromoxynil => 3,5-Dibromo-4-hydroxybenzamide. Bromoxynil + H2O <=> 3,5-Dibromo-4-hydroxybenzamide (R07780, EC 4.2.1.84). Catalysed by nitrile hydratase subunit alpha: A9K65_017575; nitrile hydratase subunit beta: A9K65_017580.
